Organism: Rattus norvegicus (translated from human by orthology)

Regulation collected from pathway and interaction resources:
1. Rb1 (Retinoblastoma-associated protein) inhibits [this gene product] [HPRD, Lit-BM-17, SIGNOR, SPIKE; PMID 9256431, 16713569]
2. Rab2a activates [this gene product] [SIGNOR; PMID 25473115]
3. A0A0G2JSI8 regulates transcription of [this gene product] [HTRIdb; PMID 20610535]
4. Binding partners, no direction known: Arnt [BioGRID, HINT, HPRD; PMID 23240775, 15485806, 19324882, 21512126]

Target: Trip11
Identifier: D4ABD7